Glycerophospholipid metabolism in Aliivibrio fischeri MJ11 (part 1 of 2)
Subsystem of AGORA2 Aliivibrio fischeri MJ11, a genome-scale metabolic model of Aliivibrio fischeri MJ11, version 2.01. It holds 180 reactions and 23 genes.

1. 14-methyl-hexa-decanoyl-ACP[acyl-carrier-protein] transferase, EC 2.3.1.180
   14-methyl-hexa-decanoyl-ACP + CoA <=> acyl carrier protein + fa12coa,Anteiso-C17:0 CoA Anteisoheptadecanoyl-CoA  (cytosol)
   Genes: Aliivibrio_fischeri_MJ11__.RAST.CDS.1807

2. 2-methylbutanoyl-CoA[acyl-carrier-protein] transferase, EC 2.3.1.180
   2-methylbutanoyl-CoA(4-) + acyl carrier protein <=> 2-methylbutanoyl-ACP,2-methylbutyryl-ACP + CoA  (cytosol)
   Genes: Aliivibrio_fischeri_MJ11__.RAST.CDS.1807

3. 12-methyl-tetra-decanoyl-ACP[acyl-carrier-protein] transferase, EC 2.3.1.180
   12-methyl-tetra-decanoyl-ACP + CoA <=> acyl carrier protein + fa4coa,Anteiso-C15:0 CoA Anteisopentadecanoyl-CoA  (cytosol)
   Genes: Aliivibrio_fischeri_MJ11__.RAST.CDS.1807

4. 2-methylpropionyl-CoA[acyl-carrier-protein] transferase, EC 2.3.1.180
   acyl carrier protein + isobutyryl-CoA(4-) <=> 2-methylpropionyl-ACP,isobutyryl-ACP + CoA  (cytosol)
   Genes: Aliivibrio_fischeri_MJ11__.RAST.CDS.1807

5. 14-methyl-pentadecanoyl-ACP[acyl-carrier-protein] transferase, EC 2.3.1.180
   14-methyl-pentadecanoyl-ACP + CoA <=> acyl carrier protein + fa6coa,Iso-C16:0 CoA Isohexadecanoyl-CoA  (cytosol)
   Genes: Aliivibrio_fischeri_MJ11__.RAST.CDS.1807

6. 15-methyl-hexa-decanoyl-ACP[acyl-carrier-protein] transferase, EC 2.3.1.180
   15-methyl-hexa-decanoyl-ACP + CoA <=> acyl carrier protein + fa11coa, Iso-C17:0 CoA Isoheptadecanoyl-CoA  (cytosol)
   Genes: Aliivibrio_fischeri_MJ11__.RAST.CDS.1807

7. 13-methyl-tetra-decanoyl-ACP[acyl-carrier-protein] transferase, EC 2.3.1.180
   13-methyl-tetra-decanoyl-ACP + CoA <=> acyl carrier protein + fa3coa,Iso-C15:0 CoA Isopentadecanoyl-CoA  (cytosol)
   Genes: Aliivibrio_fischeri_MJ11__.RAST.CDS.1807

8. 12-methyl-tridecanoyl-ACP[acyl-carrier-protein] transferase, EC 2.3.1.180
   12-methyl-tridecanoyl-ACP + CoA <=> acyl carrier protein + fa1coa,Iso-C14:0 CoA Isotetradecanoyl-CoA  (cytosol)
   Genes: Aliivibrio_fischeri_MJ11__.RAST.CDS.1807

9. 3-methylbutanoyl-CoA[acyl-carrier-protein] transferase, EC 2.3.1.180
   acyl carrier protein + Isovaleryl-CoA <=> 3-methylbutanoyl-ACP,isovaleryl-ACP + CoA  (cytosol)
   Genes: Aliivibrio_fischeri_MJ11__.RAST.CDS.1807

10. hexadecanoyl-ACP[acyl-carrier-protein] transferase, EC 2.3.1.180
   CoA + Palmitoyl-ACP (n-C16:0ACP) <=> acyl carrier protein + Palmitoyl-CoA (n-C16:0CoA)  (cytosol)
   Genes: Aliivibrio_fischeri_MJ11__.RAST.CDS.1807

11. stearyl-ACP[acyl-carrier-protein] transferase, EC 2.3.1.180
   CoA + Octadecanoyl-ACP (n-C18:0ACP) <=> acyl carrier protein + Stearoyl-CoA (n-C18:0CoA)  (cytosol)
   Genes: Aliivibrio_fischeri_MJ11__.RAST.CDS.1807

12. tetradecanoyl-ACP[acyl-carrier-protein] transferase, EC 2.3.1.180
   CoA + Myristoyl-ACP (n-C14:0ACP) <=> acyl carrier protein + Tetradecanoyl-CoA (n-C14:0CoA)  (cytosol)
   Genes: Aliivibrio_fischeri_MJ11__.RAST.CDS.1807

13. myristoyl-1-acylglycerol-3-phosphate O-acyltransferase, EC 2.3.1.51
   1-tetradecanoyl-sn-glycerol 3-phosphate + Tetradecanoyl-CoA (n-C14:0CoA) => CoA + 1,2-ditetradecanoyl-sn-glycerol 3-phosphate  (cytosol)
   Genes: Aliivibrio_fischeri_MJ11__.RAST.CDS.390

14. CDP-diacylglycerol synthetase (n-C14:0), EC 2.7.7.41
   CTP + H+ + 1,2-ditetradecanoyl-sn-glycerol 3-phosphate => CDP-1,2-ditetradecanoylglycerol + Diphosphate  (cytosol)
   Genes: Aliivibrio_fischeri_MJ11__.RAST.CDS.2029

15. Phosphatidylglycerol synthase (n-C14:0), EC 2.7.8.5
   CDP-1,2-ditetradecanoylglycerol + Glycerol 3-phosphate => CMP + H+ + Phosphatidylglycerophosphate (ditetradecanoyl, n-C14:0)  (cytosol)
   Genes: Aliivibrio_fischeri_MJ11__.RAST.CDS.1687

16. phosphatidylglycerol phosphate phosphatase (n-C14:0), EC 3.1.3.27
   H2O + Phosphatidylglycerophosphate (ditetradecanoyl, n-C14:0) => Phosphatidylglycerol (ditetradecanoyl, n-C14:0) + phosphate  (cytosol)
   Genes: Aliivibrio_fischeri_MJ11__.RAST.CDS.701 or Aliivibrio_fischeri_MJ11__.RAST.CDS.1600

17. myristoyl-cardiolipin synthase, EC 2.7.8.-
   2 Phosphatidylglycerol (ditetradecanoyl, n-C14:0) <=> cardiolipin (tetratetradecanoyl, n-C14:0) + Glycerol  (cytosol)
   Genes: Aliivibrio_fischeri_MJ11__.RAST.CDS.1664 or Aliivibrio_fischeri_MJ11__.RAST.CDS.859

18. palmitoyl-cardiolipin synthase, EC 2.7.8.-
   2 Phosphatidylglycerol (dihexadecanoyl, n-C16:0) <=> cardiolipin (tetrahexadecanoyl, n-C16:0) + Glycerol  (cytosol)
   Genes: Aliivibrio_fischeri_MJ11__.RAST.CDS.1664 or Aliivibrio_fischeri_MJ11__.RAST.CDS.859

19. stearoyl-cardiolipin synthase, EC 2.7.8.-
   2 Phosphatidylglycerol (dioctadecanoyl, n-C18:0) <=> cardiolipin (tetraoctadecanoyl, n-C18:0) + Glycerol  (cytosol)
   Genes: Aliivibrio_fischeri_MJ11__.RAST.CDS.859 or Aliivibrio_fischeri_MJ11__.RAST.CDS.1664

20. anteisopentadecanoyl-cardiolipin synthase, EC 2.7.8.-
   2 Phosphatidylglycerol (12-methyl-tetradecanoyl, anteiso-C15) <=> cardiolipin (12-methyl-tetradecanoyl, anteiso-C15) + Glycerol  (cytosol)
   Genes: Aliivibrio_fischeri_MJ11__.RAST.CDS.859 or Aliivibrio_fischeri_MJ11__.RAST.CDS.1664

21. anteisoheptadecanoyl-cardiolipin synthase, EC 2.7.8.-
   2 Phosphatidylglycerol (14-methyl-hexadecanoyl, anteiso-C17) <=> cardiolipin (14-methyl-hexadecanoyl, anteiso-C17) + Glycerol  (cytosol)
   Genes: Aliivibrio_fischeri_MJ11__.RAST.CDS.1664 or Aliivibrio_fischeri_MJ11__.RAST.CDS.859

22. isotetradecanoyl-cardiolipin synthase, EC 2.7.8.-
   2 Phosphatidylglycerol (12-methyltridecanoyl, iso-C14) <=> cardiolipin (12-methyl-tridecanoyl, iso-C14) + Glycerol  (cytosol)
   Genes: Aliivibrio_fischeri_MJ11__.RAST.CDS.859 or Aliivibrio_fischeri_MJ11__.RAST.CDS.1664

23. isopentadecanoyl-cardiolipin synthase, EC 2.7.8.-
   2 Phosphatidylglycerol (13-methyltetradecanoyl, iso-C15) <=> cardiolipin (13-methyl-tetradecanoyl, iso-C15) + Glycerol  (cytosol)
   Genes: Aliivibrio_fischeri_MJ11__.RAST.CDS.859 or Aliivibrio_fischeri_MJ11__.RAST.CDS.1664

24. isohexadecanoyl-cardiolipin synthase, EC 2.7.8.-
   2 Phosphatidylglycerol (14-methylpentadecanoyl, iso-C16) <=> cardiolipin (14-methyl-pentadecanoyl, iso-C16) + Glycerol  (cytosol)
   Genes: Aliivibrio_fischeri_MJ11__.RAST.CDS.1664 or Aliivibrio_fischeri_MJ11__.RAST.CDS.859

25. isoheptadecanoyl-cardiolipin synthase, EC 2.7.8.-
   2 Phosphatidylglycerol (15-methyl-hexadecanoyl, iso-C17) <=> cardiolipin (15-methyl-hexadecanoyl, iso-C17) + Glycerol  (cytosol)
   Genes: Aliivibrio_fischeri_MJ11__.RAST.CDS.1664 or Aliivibrio_fischeri_MJ11__.RAST.CDS.859

26. Glycerol Kinase, EC 2.7.1.30
   ATP + Glycerol => ADP + Glycerol 3-phosphate + H+  (cytosol)
   Genes: Aliivibrio_fischeri_MJ11__.RAST.CDS.2878

27. glycerol-3-phosphate acyltransferase (C12:0), EC 2.3.1.15
   Dodecanoyl-ACP (n-C12:0ACP) + Glycerol 3-phosphate => 1-acyl-sn-glycerol 3-phosphate(2-) + acyl carrier protein  (cytosol)
   Genes: Aliivibrio_fischeri_MJ11__.RAST.CDS.2475 or (Aliivibrio_fischeri_MJ11__.RAST.CDS.2288 and Aliivibrio_fischeri_MJ11__.RAST.CDS.1809)

28. 1-tetradecanoyl-sn-glycerol 3-phosphate O-acyltransferase (n-C12:0), EC 2.3.1.51
   1-acyl-sn-glycerol 3-phosphate(2-) + Dodecanoyl-ACP (n-C12:0ACP) => acyl carrier protein + 1,2-didodecanoyl-sn-glycerol 3-phosphate  (cytosol)
   Genes: Aliivibrio_fischeri_MJ11__.RAST.CDS.390

29. CDP-diacylglycerol synthetase (n-C12:0), EC 2.7.7.41
   CTP + H+ + 1,2-didodecanoyl-sn-glycerol 3-phosphate => CDP-1,2-didodecanoylglycerol + Diphosphate  (cytosol)
   Genes: Aliivibrio_fischeri_MJ11__.RAST.CDS.2029

30. Phosphatidylglycerol synthase (n-C12:0), EC 2.7.8.5
   CDP-1,2-didodecanoylglycerol + Glycerol 3-phosphate => CMP + H+ + Phosphatidylglycerophosphate (didodecanoyl, n-C12:0)  (cytosol)
   Genes: Aliivibrio_fischeri_MJ11__.RAST.CDS.1687

31. phosphatidylglycerol phosphate phosphatase (n-C14:0), EC 3.1.3.27
   H2O + Phosphatidylglycerophosphate (didodecanoyl, n-C12:0) => Phosphatidylglycerol (didodecanoyl, n-C12:0) + phosphate  (cytosol)
   Genes: Aliivibrio_fischeri_MJ11__.RAST.CDS.701 or Aliivibrio_fischeri_MJ11__.RAST.CDS.1600

32. Phosphatidylserine syntase (n-C12:0), EC 2.7.8.8
   CDP-1,2-didodecanoylglycerol + L-serine => CMP + H+ + phosphatidylserine (didodecanoyl, n-C12:0)  (cytosol)
   Genes: Aliivibrio_fischeri_MJ11__.RAST.CDS.2463

33. Phosphatidylserine decarboxylase (n-C12:0), EC 4.1.1.65
   H+ + phosphatidylserine (didodecanoyl, n-C12:0) => CO2 + phosphatidylethanolamine (didodecanoyl, n-C12:0)  (cytosol)
   Genes: Aliivibrio_fischeri_MJ11__.RAST.CDS.2854 or Aliivibrio_fischeri_MJ11__.RAST.CDS.2372 or Aliivibrio_fischeri_MJ11__.RAST.CDS.2848

34. Lysophospholipase L1 (2-acylglycerophosphotidate, n-C12:0), EC 3.1.1.5
   1-acyl-sn-glycerol 3-phosphate(2-) + H2O => laurate + Glycerol 3-phosphate + H+  (cytosol)
   Genes: Aliivibrio_fischeri_MJ11__.RAST.CDS.2513

35. glycerol-3-phosphate acyltransferase (C14:0), EC 2.3.1.15
   Glycerol 3-phosphate + Myristoyl-ACP (n-C14:0ACP) => 1-tetradecanoyl-sn-glycerol 3-phosphate + acyl carrier protein  (cytosol)
   Genes: Aliivibrio_fischeri_MJ11__.RAST.CDS.2475 or (Aliivibrio_fischeri_MJ11__.RAST.CDS.1809 and Aliivibrio_fischeri_MJ11__.RAST.CDS.2288)

36. 1-tetradecanoyl-sn-glycerol 3-phosphate O-acyltransferase (n-C14:0), EC 2.3.1.51
   1-tetradecanoyl-sn-glycerol 3-phosphate + Myristoyl-ACP (n-C14:0ACP) => acyl carrier protein + 1,2-ditetradecanoyl-sn-glycerol 3-phosphate  (cytosol)
   Genes: Aliivibrio_fischeri_MJ11__.RAST.CDS.390

37. Lysophospholipase L1 (2-acylglycerophosphotidate, n-C14:0), EC 3.1.1.5
   1-tetradecanoyl-sn-glycerol 3-phosphate + H2O => Glycerol 3-phosphate + H+ + tetradecanoate (n-C14:0)  (cytosol)
   Genes: Aliivibrio_fischeri_MJ11__.RAST.CDS.2513

38. glycerol-3-phosphate acyltransferase (C14:1), EC 2.3.1.15
   Glycerol 3-phosphate + cis-tetradec-7-enoyl-[acyl-carrier protein] (n-C14:1) => 1-tetradec-7-enoyl-sn-glycerol 3-phosphate + acyl carrier protein  (cytosol)
   Genes: Aliivibrio_fischeri_MJ11__.RAST.CDS.2475 or (Aliivibrio_fischeri_MJ11__.RAST.CDS.2288 and Aliivibrio_fischeri_MJ11__.RAST.CDS.1809)

39. 1-tetradec-7-enoyl-sn-glycerol 3-phosphate O-acyltransferase (n-C14:1), EC 2.3.1.51
   1-tetradec-7-enoyl-sn-glycerol 3-phosphate + cis-tetradec-7-enoyl-[acyl-carrier protein] (n-C14:1) => acyl carrier protein + 1,2-ditetradec-7-enoyl-sn-glycerol 3-phosphate  (cytosol)
   Genes: Aliivibrio_fischeri_MJ11__.RAST.CDS.390

40. CDP-diacylglycerol synthetase (n-C14:1), EC 2.7.7.41
   CTP + H+ + 1,2-ditetradec-7-enoyl-sn-glycerol 3-phosphate => CDP-1,2-ditetradec-7-enoylglycerol + Diphosphate  (cytosol)
   Genes: Aliivibrio_fischeri_MJ11__.RAST.CDS.2029

41. Phosphatidylglycerol synthase (n-C14:1), EC 2.7.8.5
   CDP-1,2-ditetradec-7-enoylglycerol + Glycerol 3-phosphate => CMP + H+ + Phosphatidylglycerophosphate (ditetradec-7-enoyl, n-C14:1)  (cytosol)
   Genes: Aliivibrio_fischeri_MJ11__.RAST.CDS.1687

42. phosphatidylglycerol phosphate phosphatase (n-C14:1), EC 3.1.3.27
   H2O + Phosphatidylglycerophosphate (ditetradec-7-enoyl, n-C14:1) => Phosphatidylglycerol (ditetradec-7-enoyl, n-C14:1) + phosphate  (cytosol)
   Genes: Aliivibrio_fischeri_MJ11__.RAST.CDS.701 or Aliivibrio_fischeri_MJ11__.RAST.CDS.1600

43. Phosphatidylserine syntase (n-C14:1), EC 2.7.8.8
   CDP-1,2-ditetradec-7-enoylglycerol + L-serine => CMP + H+ + phosphatidylserine (ditetradec-7-enoyl, n-C14:1)  (cytosol)
   Genes: Aliivibrio_fischeri_MJ11__.RAST.CDS.2463

44. Phosphatidylserine decarboxylase (n-C14:1), EC 4.1.1.65
   H+ + phosphatidylserine (ditetradec-7-enoyl, n-C14:1) => CO2 + phosphatidylethanolamine (ditetradec-7-enoyl, n-C14:1)  (cytosol)
   Genes: Aliivibrio_fischeri_MJ11__.RAST.CDS.2854 or Aliivibrio_fischeri_MJ11__.RAST.CDS.2372 or Aliivibrio_fischeri_MJ11__.RAST.CDS.2848

45. Lysophospholipase L1 (2-acylglycerophosphotidate, n-C14:1), EC 3.1.1.5
   1-tetradec-7-enoyl-sn-glycerol 3-phosphate + H2O => Glycerol 3-phosphate + H+ + tetradecenoate (n-C14:1)  (cytosol)
   Genes: Aliivibrio_fischeri_MJ11__.RAST.CDS.2513

46. glycerol-3-phosphate acyltransferase (C16:0), EC 2.3.1.15
   Glycerol 3-phosphate + Palmitoyl-ACP (n-C16:0ACP) => 1-hexadecanoyl-sn-glycerol 3-phosphate + acyl carrier protein  (cytosol)
   Genes: Aliivibrio_fischeri_MJ11__.RAST.CDS.2475 or (Aliivibrio_fischeri_MJ11__.RAST.CDS.2288 and Aliivibrio_fischeri_MJ11__.RAST.CDS.1809)

47. palmitoyl-1-acylglycerol-3-phosphate O-acyltransferase, EC 2.3.1.51
   1-hexadecanoyl-sn-glycerol 3-phosphate + Palmitoyl-CoA (n-C16:0CoA) => CoA + 1,2-dihexadecanoyl-sn-glycerol 3-phosphate  (cytosol)
   Genes: Aliivibrio_fischeri_MJ11__.RAST.CDS.390

48. CDP-diacylglycerol synthetase (n-C16:0), EC 2.7.7.41
   CTP + H+ + 1,2-dihexadecanoyl-sn-glycerol 3-phosphate => CDP-1,2-dihexadecanoylglycerol + Diphosphate  (cytosol)
   Genes: Aliivibrio_fischeri_MJ11__.RAST.CDS.2029

49. Phosphatidylglycerol synthase (n-C16:0), EC 2.7.8.5
   CDP-1,2-dihexadecanoylglycerol + Glycerol 3-phosphate => CMP + H+ + Phosphatidylglycerophosphate (dihexadecanoyl, n-C16:0)  (cytosol)
   Genes: Aliivibrio_fischeri_MJ11__.RAST.CDS.1687

50. phosphatidylglycerol phosphate phosphatase (n-C16:0), EC 3.1.3.27
   H2O + Phosphatidylglycerophosphate (dihexadecanoyl, n-C16:0) => Phosphatidylglycerol (dihexadecanoyl, n-C16:0) + phosphate  (cytosol)
   Genes: Aliivibrio_fischeri_MJ11__.RAST.CDS.701 or Aliivibrio_fischeri_MJ11__.RAST.CDS.1600

51. Phosphatidylserine syntase (n-C16:0), EC 2.7.8.8
   CDP-1,2-dihexadecanoylglycerol + L-serine => CMP + H+ + phosphatidylserine (dihexadecanoyl, n-C16:0)  (cytosol)
   Genes: Aliivibrio_fischeri_MJ11__.RAST.CDS.2463

52. Phosphatidylserine decarboxylase (n-C16:0), EC 4.1.1.65
   H+ + phosphatidylserine (dihexadecanoyl, n-C16:0) => CO2 + phosphatidylethanolamine (dihexadecanoyl, n-C16:0)  (cytosol)
   Genes: Aliivibrio_fischeri_MJ11__.RAST.CDS.2854 or Aliivibrio_fischeri_MJ11__.RAST.CDS.2372 or Aliivibrio_fischeri_MJ11__.RAST.CDS.2848

53. 1-hexadecanoyl-sn-glycerol 3-phosphate O-acyltransferase (n-C16:0), EC 2.3.1.51
   1-hexadecanoyl-sn-glycerol 3-phosphate + Palmitoyl-ACP (n-C16:0ACP) => acyl carrier protein + 1,2-dihexadecanoyl-sn-glycerol 3-phosphate  (cytosol)
   Genes: Aliivibrio_fischeri_MJ11__.RAST.CDS.390

54. Lysophospholipase L1 (2-acylglycerophosphotidate, n-C16:0), EC 3.1.1.5
   1-hexadecanoyl-sn-glycerol 3-phosphate + H2O => Glycerol 3-phosphate + H+ + Hexadecanoate (n-C16:0)  (cytosol)
   Genes: Aliivibrio_fischeri_MJ11__.RAST.CDS.2513

55. glycerol-3-phosphate acyltransferase (C16:1), EC 2.3.1.15
   Glycerol 3-phosphate + cis-hexadec-9-enoyl-[acyl-carrier protein] (n-C16:1) => 1-hexadec-9-enoyl-sn-glycerol 3-phosphate + acyl carrier protein  (cytosol)
   Genes: Aliivibrio_fischeri_MJ11__.RAST.CDS.2475 or (Aliivibrio_fischeri_MJ11__.RAST.CDS.2288 and Aliivibrio_fischeri_MJ11__.RAST.CDS.1809)

56. 1-hexadec-7-enoyl-sn-glycerol 3-phosphate O-acyltransferase (n-C16:1), EC 2.3.1.51
   1-hexadec-9-enoyl-sn-glycerol 3-phosphate + cis-hexadec-9-enoyl-[acyl-carrier protein] (n-C16:1) => acyl carrier protein + 1,2-dihexadec-9-enoyl-sn-glycerol 3-phosphate  (cytosol)
   Genes: Aliivibrio_fischeri_MJ11__.RAST.CDS.390

57. CDP-diacylglycerol synthetase (n-C16:1), EC 2.7.7.41
   CTP + H+ + 1,2-dihexadec-9-enoyl-sn-glycerol 3-phosphate => CDP-1,2-dihexadec-9-enoylglycerol + Diphosphate  (cytosol)
   Genes: Aliivibrio_fischeri_MJ11__.RAST.CDS.2029

58. Phosphatidylglycerol synthase (n-C16:1), EC 2.7.8.5
   CDP-1,2-dihexadec-9-enoylglycerol + Glycerol 3-phosphate => CMP + H+ + Phosphatidylglycerophosphate (dihexadec-9-enoyl, n-C16:1)  (cytosol)
   Genes: Aliivibrio_fischeri_MJ11__.RAST.CDS.1687

59. phosphatidylglycerol phosphate phosphatase (n-C16:1), EC 3.1.3.27
   H2O + Phosphatidylglycerophosphate (dihexadec-9-enoyl, n-C16:1) => Phosphatidylglycerol (dihexadec-9-enoyl, n-C16:1) + phosphate  (cytosol)
   Genes: Aliivibrio_fischeri_MJ11__.RAST.CDS.701 or Aliivibrio_fischeri_MJ11__.RAST.CDS.1600

60. Phosphatidylserine syntase (n-C16:1), EC 2.7.8.8
   CDP-1,2-dihexadec-9-enoylglycerol + L-serine => CMP + H+ + phosphatidylserine (dihexadec-9-enoyl, n-C16:1)  (cytosol)
   Genes: Aliivibrio_fischeri_MJ11__.RAST.CDS.2463

61. Phosphatidylserine decarboxylase (n-C16:1), EC 4.1.1.65
   H+ + phosphatidylserine (dihexadec-9-enoyl, n-C16:1) => CO2 + phosphatidylethanolamine (dihexadec-9enoyl, n-C16:1)  (cytosol)
   Genes: Aliivibrio_fischeri_MJ11__.RAST.CDS.2848 or Aliivibrio_fischeri_MJ11__.RAST.CDS.2372 or Aliivibrio_fischeri_MJ11__.RAST.CDS.2854

62. Lysophospholipase L1 (2-acylglycerophosphotidate, n-C16:1), EC 3.1.1.5
   1-hexadec-9-enoyl-sn-glycerol 3-phosphate + H2O => Glycerol 3-phosphate + H+ + Hexadecenoate (n-C16:1)  (cytosol)
   Genes: Aliivibrio_fischeri_MJ11__.RAST.CDS.2513

63. glycerol-3-phosphate acyltransferase (C18:0), EC 2.3.1.15
   Glycerol 3-phosphate + Octadecanoyl-ACP (n-C18:0ACP) => 1-octadecanoyl-sn-glycerol 3-phosphate + acyl carrier protein  (cytosol)
   Genes: Aliivibrio_fischeri_MJ11__.RAST.CDS.2475 or (Aliivibrio_fischeri_MJ11__.RAST.CDS.1809 and Aliivibrio_fischeri_MJ11__.RAST.CDS.2288)

64. stearoyl-1-acylglycerol-3-phosphate O-acyltransferase, EC 2.3.1.51
   1-octadecanoyl-sn-glycerol 3-phosphate + Stearoyl-CoA (n-C18:0CoA) => CoA + 1,2-dioctadecanoyl-sn-glycerol 3-phosphate  (cytosol)
   Genes: Aliivibrio_fischeri_MJ11__.RAST.CDS.390

65. CDP-diacylglycerol synthetase (n-C18:0), EC 2.7.7.41
   CTP + H+ + 1,2-dioctadecanoyl-sn-glycerol 3-phosphate => CDP-1,2-dioctadecanoylglycerol + Diphosphate  (cytosol)
   Genes: Aliivibrio_fischeri_MJ11__.RAST.CDS.2029

66. Phosphatidylglycerol synthase (n-C18:0), EC 2.7.8.5
   CDP-1,2-dioctadecanoylglycerol + Glycerol 3-phosphate => CMP + H+ + Phosphatidylglycerophosphate (dioctadecanoyl, n-C18:0)  (cytosol)
   Genes: Aliivibrio_fischeri_MJ11__.RAST.CDS.1687

67. phosphatidylglycerol phosphate phosphatase (n-C18:0), EC 3.1.3.27
   H2O + Phosphatidylglycerophosphate (dioctadecanoyl, n-C18:0) => Phosphatidylglycerol (dioctadecanoyl, n-C18:0) + phosphate  (cytosol)
   Genes: Aliivibrio_fischeri_MJ11__.RAST.CDS.701 or Aliivibrio_fischeri_MJ11__.RAST.CDS.1600

68. Phosphatidylserine syntase (n-C18:0), EC 2.7.8.8
   CDP-1,2-dioctadecanoylglycerol + L-serine => CMP + H+ + phosphatidylserine (dioctadecanoyl, n-C18:0)  (cytosol)
   Genes: Aliivibrio_fischeri_MJ11__.RAST.CDS.2463

69. Phosphatidylserine decarboxylase (n-C18:0), EC 4.1.1.65
   H+ + phosphatidylserine (dioctadecanoyl, n-C18:0) => CO2 + phosphatidylethanolamine (dioctadecanoyl, n-C18:0)  (cytosol)
   Genes: Aliivibrio_fischeri_MJ11__.RAST.CDS.2848 or Aliivibrio_fischeri_MJ11__.RAST.CDS.2372 or Aliivibrio_fischeri_MJ11__.RAST.CDS.2854

70. 1-octadecanoyl-sn-glycerol 3-phosphate O-acyltransferase (n-C18:0), EC 2.3.1.51
   1-octadecanoyl-sn-glycerol 3-phosphate + Octadecanoyl-ACP (n-C18:0ACP) => acyl carrier protein + 1,2-dioctadecanoyl-sn-glycerol 3-phosphate  (cytosol)
   Genes: Aliivibrio_fischeri_MJ11__.RAST.CDS.390

71. Lysophospholipase L1 (2-acylglycerophosphotidate, n-C18:0), EC 3.1.1.5
   1-octadecanoyl-sn-glycerol 3-phosphate + H2O => Glycerol 3-phosphate + H+ + octadecanoate (n-C18:0)  (cytosol)
   Genes: Aliivibrio_fischeri_MJ11__.RAST.CDS.2513

72. glycerol-3-phosphate acyltransferase (C18:1), EC 2.3.1.15
   Glycerol 3-phosphate + cis-octadec-11-enoyl-[acyl-carrier protein] (n-C18:1) => 1-octadec-11-enoyl-sn-glycerol 3-phosphate + acyl carrier protein  (cytosol)
   Genes: Aliivibrio_fischeri_MJ11__.RAST.CDS.2475 or (Aliivibrio_fischeri_MJ11__.RAST.CDS.2288 and Aliivibrio_fischeri_MJ11__.RAST.CDS.1809)

73. 1-octadec-7-enoyl-sn-glycerol 3-phosphate O-acyltransferase (n-C18:1), EC 2.3.1.51
   1-octadec-11-enoyl-sn-glycerol 3-phosphate + cis-octadec-11-enoyl-[acyl-carrier protein] (n-C18:1) => acyl carrier protein + 1,2-dioctadec-11-enoyl-sn-glycerol 3-phosphate  (cytosol)
   Genes: Aliivibrio_fischeri_MJ11__.RAST.CDS.390

74. CDP-diacylglycerol synthetase (n-C18:1), EC 2.7.7.41
   CTP + H+ + 1,2-dioctadec-11-enoyl-sn-glycerol 3-phosphate => CDP-1,2-dioctadec-11-enoylglycerol + Diphosphate  (cytosol)
   Genes: Aliivibrio_fischeri_MJ11__.RAST.CDS.2029

75. Phosphatidylglycerol synthase (n-C18:1), EC 2.7.8.5
   CDP-1,2-dioctadec-11-enoylglycerol + Glycerol 3-phosphate => CMP + H+ + Phosphatidylglycerophosphate (dioctadec-11-enoyl, n-C18:1)  (cytosol)
   Genes: Aliivibrio_fischeri_MJ11__.RAST.CDS.1687

76. phosphatidylglycerol phosphate phosphatase (n-C18:1), EC 3.1.3.27
   H2O + Phosphatidylglycerophosphate (dioctadec-11-enoyl, n-C18:1) => Phosphatidylglycerol (dioctadec-11-enoyl, n-C18:1) + phosphate  (cytosol)
   Genes: Aliivibrio_fischeri_MJ11__.RAST.CDS.701 or Aliivibrio_fischeri_MJ11__.RAST.CDS.1600

77. Phosphatidylserine syntase (n-C18:1), EC 2.7.8.8
   CDP-1,2-dioctadec-11-enoylglycerol + L-serine => CMP + H+ + phosphatidylserine (dioctadec-11-enoyl, n-C18:1)  (cytosol)
   Genes: Aliivibrio_fischeri_MJ11__.RAST.CDS.2463

78. Phosphatidylserine decarboxylase (n-C18:1), EC 4.1.1.65
   H+ + phosphatidylserine (dioctadec-11-enoyl, n-C18:1) => CO2 + phosphatidylethanolamine (dioctadec-11-enoyl, n-C18:1)  (cytosol)
   Genes: Aliivibrio_fischeri_MJ11__.RAST.CDS.2854 or Aliivibrio_fischeri_MJ11__.RAST.CDS.2372 or Aliivibrio_fischeri_MJ11__.RAST.CDS.2848

79. Lysophospholipase L1 (2-acylglycerophosphotidate, n-C18:1), EC 3.1.1.5
   1-octadec-11-enoyl-sn-glycerol 3-phosphate + H2O => Glycerol 3-phosphate + H+ + octadecenoate (n-C18:1)  (cytosol)
   Genes: Aliivibrio_fischeri_MJ11__.RAST.CDS.2513

80. anteisopentadecanoyl-glycerol-3-phosphate O-acyltransferase, EC 2.3.1.15
   fa4coa,Anteiso-C15:0 CoA Anteisopentadecanoyl-CoA + Glycerol 3-phosphate + H+ => 1-anteisopentadecanoyl-sn-glycerol 3-phosphate (12-methyl-tetradecanoyl, anteiso-C15) + CoA  (cytosol)
   Genes: Aliivibrio_fischeri_MJ11__.RAST.CDS.2475 or (Aliivibrio_fischeri_MJ11__.RAST.CDS.1809 and Aliivibrio_fischeri_MJ11__.RAST.CDS.2288)

81. anteisopentadecanoyl-1-acylglycerol-3-phosphate O-acyltransferase, EC 2.3.1.51
   1-anteisopentadecanoyl-sn-glycerol 3-phosphate (12-methyl-tetradecanoyl, anteiso-C15) + fa4coa,Anteiso-C15:0 CoA Anteisopentadecanoyl-CoA => CoA + H+ + 1,2-dianteisopentadecanoyl-sn-glycerol 3-phosphate (12-methyl-tetradecanoyl, anteiso-C15)  (cytosol)
   Genes: Aliivibrio_fischeri_MJ11__.RAST.CDS.390

82. anteisopentadecanoyl-phosphatidate cytidylyltransferase, EC 2.7.7.41
   CTP + H+ + 1,2-dianteisopentadecanoyl-sn-glycerol 3-phosphate (12-methyl-tetradecanoyl, anteiso-C15) => CDP-1,2-dianteisopentadecanoylglycerol (12-methyl-tetradecanoyl, anteiso-C15) + Diphosphate  (cytosol)
   Genes: Aliivibrio_fischeri_MJ11__.RAST.CDS.2029

83. anteisopentadecanoyl-CDPdiacylglycerolsn-glycerol-3-phosphate 3-phosphatidyltransferase, EC 2.7.8.5
   CDP-1,2-dianteisopentadecanoylglycerol (12-methyl-tetradecanoyl, anteiso-C15) + Glycerol 3-phosphate => CMP + H+ + Phosphatidylglycerophosphate (12-methyl-tetradecanoyl, anteiso-C15)  (cytosol)
   Genes: Aliivibrio_fischeri_MJ11__.RAST.CDS.1687

84. anteisopentadecanoyl-Phosphatidylglycerophosphate phosphohydrolase, EC 3.1.3.27
   H2O + Phosphatidylglycerophosphate (12-methyl-tetradecanoyl, anteiso-C15) => Phosphatidylglycerol (12-methyl-tetradecanoyl, anteiso-C15) + phosphate  (cytosol)
   Genes: Aliivibrio_fischeri_MJ11__.RAST.CDS.701 or Aliivibrio_fischeri_MJ11__.RAST.CDS.1600

85. anteisopentadecanoyl-CDPdiacylglycerol-serine O-phosphatidyltransferase, EC 2.7.8.8
   CDP-1,2-dianteisopentadecanoylglycerol (12-methyl-tetradecanoyl, anteiso-C15) + L-serine => CMP + H+ + Phosphatidylserine (12-methyl-tetradecanoyl, anteiso-C15)  (cytosol)
   Genes: Aliivibrio_fischeri_MJ11__.RAST.CDS.2463

86. anteisopentadecanoyl-phosphatidylserine decarboxylase, EC 4.1.1.65
   H+ + Phosphatidylserine (12-methyl-tetradecanoyl, anteiso-C15) => CO2 + Phosphatidylethanolamine (12-methyl-tetradecanoyl, anteiso-C15)  (cytosol)
   Genes: Aliivibrio_fischeri_MJ11__.RAST.CDS.2854 or Aliivibrio_fischeri_MJ11__.RAST.CDS.2372 or Aliivibrio_fischeri_MJ11__.RAST.CDS.2848

87. anteisoheptadecanoyl-glycerol-3-phosphate O-acyltransferase, EC 2.3.1.15
   fa12coa,Anteiso-C17:0 CoA Anteisoheptadecanoyl-CoA + Glycerol 3-phosphate => 1-anteisoheptadecanoyl-sn-glycerol 3-phosphate (14-methyl-hexadecanoyl, anteiso-C17) + CoA  (cytosol)
   Genes: Aliivibrio_fischeri_MJ11__.RAST.CDS.2475 or (Aliivibrio_fischeri_MJ11__.RAST.CDS.2288 and Aliivibrio_fischeri_MJ11__.RAST.CDS.1809)

88. anteisoheptadecanoyl-1-acylglycerol-3-phosphate O-acyltransferase, EC 2.3.1.51
   1-anteisoheptadecanoyl-sn-glycerol 3-phosphate (14-methyl-hexadecanoyl, anteiso-C17) + fa12coa,Anteiso-C17:0 CoA Anteisoheptadecanoyl-CoA => CoA + 1,2-dianteisoheptadecanoyl-sn-glycerol 3-phosphate (14-methyl-hexadecanoyl, anteiso-C17)  (cytosol)
   Genes: Aliivibrio_fischeri_MJ11__.RAST.CDS.390

89. anteisoheptadecanoyl-phosphatidate cytidylyltransferase, EC 2.7.7.41
   CTP + H+ + 1,2-dianteisoheptadecanoyl-sn-glycerol 3-phosphate (14-methyl-hexadecanoyl, anteiso-C17) => CDP-1,2-dianteisoheptadecanoylglycerol (14-methyl-hexadecanoyl, anteiso-C17) + Diphosphate  (cytosol)
   Genes: Aliivibrio_fischeri_MJ11__.RAST.CDS.2029

90. anteisoheptadecanoyl-CDPdiacylglycerolsn-glycerol-3-phosphate 3-phosphatidyltransferase, EC 2.7.8.5
   CDP-1,2-dianteisoheptadecanoylglycerol (14-methyl-hexadecanoyl, anteiso-C17) + Glycerol 3-phosphate => CMP + H+ + Phosphatidylglycerophosphate (14-methyl-hexadecanoyl, anteiso-C17)  (cytosol)
   Genes: Aliivibrio_fischeri_MJ11__.RAST.CDS.1687

91. anteisoheptadecanoyl-Phosphatidylglycerophosphate phosphohydrolase, EC 3.1.3.27
   H2O + Phosphatidylglycerophosphate (14-methyl-hexadecanoyl, anteiso-C17) => Phosphatidylglycerol (14-methyl-hexadecanoyl, anteiso-C17) + phosphate  (cytosol)
   Genes: Aliivibrio_fischeri_MJ11__.RAST.CDS.701 or Aliivibrio_fischeri_MJ11__.RAST.CDS.1600